One subsystem of EMBL GEMs Mycobacterium phlei CCUG 21000, a genome-scale metabolic model of Mycobacterium phlei CCUG 21000: 7 reactions and 12 genes.
The model file names no subsystems; reactions are grouped by the subsystem or pathway that their identifiers have in BiGG, VMH, KEGG or MetaCyc, so a group may be only a fragment of its pathway.

- Cys-Gly + H2O -> L-Cysteine + Glycine in the cytosol. Alanyl aminopeptidase (cys-gly) (EC 3.4.13.18), encoded by pepN or DYB71_RS16315.
- ATP + GTP + H2O + Sulfate -> Adenosine 5'-phosphosulfate + GDP + Phosphate + Diphosphate in the cytosol. Sulfate adenyltransferase (EC 2.7.7.4), encoded by tuf or (cysN and cysD).
- Adenosine 5'-phosphosulfate + ATP -> ADP + H+ + 3'-Phosphoadenylyl sulfate in the cytosol. Adenylyl-sulfate kinase (EC 2.7.1.25), encoded by DYB71_RS08020 or (cysN and cysD).
- 3'-Phosphoadenylyl sulfate + Reduced thioredoxin -> 2 H+ + Adenosine 3',5'-bisphosphate + Sulfite + Oxidized thioredoxin in the cytosol. Phosphoadenylyl-sulfate reductase (thioredoxin) (EC 1.8.4.8), encoded by DYB71_RS17095 or trxA or trxA.
- H2O + Adenosine 3',5'-bisphosphate -> AMP + Phosphate in the cytosol. 3',5'-bisphosphate nucleotidase (EC 3.1.3.7), encoded by DYB71_RS19330 or DYB71_RS15875.
- Acetyl-CoA + L-Serine <-> O-Acetyl-L-serine + CoA in the cytosol. Serine O-acetyltransferase (EC 2.3.1.30), no gene assigned.
- O-Acetyl-L-serine + Hydrogen sulfide -> Acetate + L-Cysteine + H+ in the cytosol. Cysteine synthase (EC 2.5.1.65), encoded by DYB71_RS18960 or cds1.

Genes: DYB71_RS08020, cysN, cysD, pepN, DYB71_RS16315, DYB71_RS19330, DYB71_RS15875, DYB71_RS18960, cds1, DYB71_RS17095, trxA, tuf

Subsystem: Cysteine Metabolism